Clusters of the STRING functional association network
Organism: Equus caballus

Synaptic membrane adhesion: LRRC4, LRRC4B, LRRC4C, NTNG2, PTPRF, PTPRD, LRFN5, NTNG1
Mixed, incl. Piccolo Zn-finger, and Calcium-dependent secretion activator: BSN, SYNGR3, SCAMP5, RNPEP, APEH, CADPS
Mixed, incl. Actin filament capping, and Cell-cell adhesion mediator activity: CNKSR2, SLC4A1, TGM2, TMOD1, CCDC115, CNTN4, SPTBN4, AHSP, SPTB, SPTBN5, RHAG, NFASC, ADD1, ASTE1, SPTBN1, NRCAM, CNTN6, CNTN2, TMOD4, GLDN, APLP1, SPTA1, EPB42, SPTBN2, CNTNAP1, GYPA, ADD2, SUSD2, PTPRG, CNTN1, RHCE, AP5M1, ANK2, ANK3, TBC1D9B, ANKDD1B, ANK1, PRNP, C1orf43, PTPRA, EPB41, ADD3, CHL1, CNTN5, L1CAM, SUSD1, GYPC, NCAM1, SPTAN1, SPTBN4-2, DMTN, CNTN3, NCAM2
Mixed, incl. Actin filament capping, and Cell-cell adhesion mediator activity: SLC4A1, TGM2, TMOD1, CNTN4, SPTBN4, AHSP, SPTB, SPTBN5, RHAG, NFASC, ADD1, SPTBN1, NRCAM, CNTN6, CNTN2, TMOD4, GLDN, APLP1, SPTA1, EPB42, SPTBN2, CNTNAP1, GYPA, ADD2, PTPRG, CNTN1, RHCE, ANK2, ANK3, ANKDD1B, ANK1, PRNP, PTPRA, EPB41, ADD3, CHL1, CNTN5, L1CAM, GYPC, NCAM1, SPTAN1, SPTBN4-2, DMTN, NCAM2
NCAM signaling for neurite out-growth, and Neurofascin interactions: CNTN4, SPTBN4, SPTB, SPTBN5, NFASC, SPTBN1, NRCAM, CNTN6, CNTN2, GLDN, APLP1, SPTA1, SPTBN2, CNTNAP1, PTPRG, CNTN1, ANK2, ANK3, ANKDD1B, ANK1, PRNP, PTPRA, CHL1, CNTN5, L1CAM, NCAM1, SPTAN1, SPTBN4-2, NCAM2
Cell-cell adhesion mediator activity, and Ankyrin, UPA domain: CNTN4, NFASC, NRCAM, CNTN6, CNTN2, GLDN, APLP1, CNTNAP1, PTPRG, CNTN1, ANK2, ANK3, PRNP, PTPRA, CHL1, CNTN5, L1CAM, NCAM1, NCAM2
Mixed, incl. Dendrite self-avoidance, and NCAM1 interactions: CNTN4, CNTN6, CNTN2, APLP1, PTPRG, PRNP, PTPRA, CHL1, CNTN5, L1CAM, NCAM1, NCAM2
Dendrite self-avoidance, and Receptor tyrosine-protein phosphatase, alpha/epsilon-type: CNTN4, CNTN6, PTPRG, PTPRA, CHL1
NCAM1 interactions, and Prion: CNTN2, PRNP, L1CAM, NCAM1, NCAM2
Neurofascin interactions, and Clustering of voltage-gated sodium channels: NFASC, NRCAM, GLDN, CNTNAP1, CNTN1, ANK2, ANK3
Spectrin, and Alpha Spectrin, SH3 domain: SPTBN4, SPTB, SPTBN5, SPTBN1, SPTA1, SPTBN2, ANKDD1B, ANK1, SPTAN1, SPTBN4-2
Spectrin, beta subunit, and Alpha Spectrin, SH3 domain: SPTB, SPTBN1, SPTA1, SPTBN2, SPTAN1
Mixed, incl. Class II aldolase/adducin N-terminal, and Hemoglobin binding: SLC4A1, TGM2, TMOD1, AHSP, RHAG, ADD1, TMOD4, EPB42, GYPA, ADD2, RHCE, EPB41, ADD3, GYPC, DMTN
Class II aldolase/adducin N-terminal, and Platelet dense tubular network: TMOD1, ADD1, ADD2, ADD3, DMTN
Hemoglobin binding, and Ammonium Transporter Family: SLC4A1, AHSP, RHAG, EPB42, GYPA, RHCE
Mixed, incl. TCB1D9/TCB1D9B, PH-GRAM domain 2, and Connector enhancer of kinase suppressor of ras 2/3 domain: CNKSR2, CCDC115, SUSD2, AP5M1, TBC1D9B, SUSD1
Mostly uncharacterized, incl. Acyl CoA binding protein, and Negative regulation of microglial cell activation: ACBD3, TAFA3, LRFN1, LRRTM1, CHODL, ITM2B, PLBD1, NSG1, PIANP, JAGN1, KRTCAP2, SYT11, TRMT2B, PPP1R17, BRINP2, LOC111767432, C1QL3, ALKBH7, ACBD7, SNTN, CTSO, ISLR2, NPTX1, LOC111772277, LOC111771764, GNB1L, IGSF8, FAM171A2, ACBD4, PCDH11X, PKIB, CRTAC1, TRIM46, LSAMP
Mostly uncharacterized, incl. Collagen chain trimerization, and Phospholipase B: TAFA3, LRFN1, LRRTM1, CHODL, PLBD1, KRTCAP2, TRMT2B, PPP1R17, BRINP2, C1QL3, ALKBH7, ACBD7, ISLR2, NPTX1, LOC111772277, LOC111771764, IGSF8, FAM171A2, PCDH11X, PKIB, CRTAC1, TRIM46, LSAMP
Mostly uncharacterized, incl. (Uracil-5)-methyltransferase family, and cAMP-dependent protein kinase inhibitor: TAFA3, LRRTM1, CHODL, TRMT2B, PPP1R17, C1QL3, ALKBH7, ACBD7, LOC111772277, LOC111771764, PCDH11X, PKIB, LSAMP
Mixed, incl. (Uracil-5)-methyltransferase family, and Alpha-ketoglutarate-dependent dioxygenase AlkB-like superfamily: TRMT2B, C1QL3, ALKBH7, ACBD7, LOC111771764
Mixed, incl. Calcium-binding EGF domain, and Uncharacterised protein family UPF0560: LRFN1, BRINP2, ISLR2, IGSF8, FAM171A2, CRTAC1
Protein deubiquitination involved in ubiquitin-dependent protein catabolic process, and Kinase associated domain 1: USP9X, ZRANB1, MARK1, MARK2, MAP4, ZFX
Mixed, incl. Acyl-CoA-binding protein, ACBP, conserved site, and Regulation of opioid receptor signaling pathway: ACBD3, ITM2B, JAGN1, SNTN, CTSO, GNB1L, ACBD4
Mostly uncharacterized, incl. Cardiac muscle cell development, and FOG family: NKX2-3, MAP7D1, C26H21orf91, PTP4A2, TMEM132C, NCDN, IQCA1, LRRC38, ENTR1, TBC1D22A, POU6F2, ANKRD50, ADARB2, CCDC84, PTPN21, ZNF131, CCDC80, MTSS1, FHL2, GPR19, AADACL2, LRRC10, AOAH, CALN1, NEURL1B, SLCO3A1, SOX14, KCNC3, ARHGAP18, RALGAPA1, ZFPM2, ZNF396, CCDC149, ZNF462
Mostly uncharacterized, incl. GDSL lipase/esterase, and Atrial cardiac muscle cell development: C26H21orf91, PTP4A2, NCDN, IQCA1, TBC1D22A, ANKRD50, ZNF131, CCDC80, FHL2, AADACL2, LRRC10, AOAH, CALN1, NEURL1B, SLCO3A1, ARHGAP18, CCDC149, ZNF462
Mostly uncharacterized, incl. Atrial cardiac muscle cell development, and Arylacetamide deacetylase: PTP4A2, IQCA1, ANKRD50, ZNF131, CCDC80, FHL2, AADACL2, LRRC10, SLCO3A1, ARHGAP18, CCDC149, ZNF462
Mixed, incl. Atrial cardiac muscle cell development, and Prostaglandin transport: PTP4A2, ANKRD50, FHL2, SLCO3A1, ARHGAP18
Mixed, incl. GDSL lipase/esterase, and Ubiquitin-dependent endocytosis: NCDN, TBC1D22A, AOAH, CALN1, NEURL1B
Mostly uncharacterized, incl. FOG family, and PTPN14/21, FERM domain C-lobe: NKX2-3, MAP7D1, TMEM132C, LRRC38, ENTR1, POU6F2, ADARB2, CCDC84, PTPN21, MTSS1, GPR19, SOX14, KCNC3, RALGAPA1, ZFPM2, ZNF396
Mixed, incl. I-BAR domain containing protein MTSS1/MTSS2, and BTB/POZ domain: MAP7D1, ENTR1, CCDC84, MTSS1, KCNC3
Mixed, incl. C6 deamination of adenosine, and Transcription factor SOX: TMEM132C, LRRC38, POU6F2, ADARB2, SOX14
SNARE complex, and Sec1 family: STX19, SCFD1, CPLX3, NAPA, VAMP5, STX5, SNAP23, VAMP8, CPLX1, STX4, STX6, STX12, VAMP4, STX3, STX10, USO1, SEC22B, CPLX2, STX2, STX17, VTI1B, STXBP2, NBAS, USE1, VAMP3, NAPB, SNAP25, BNIP1, BET1, SCFD2, RINT1, SNAP47, NAPG, YKT6, STX18, VAMP7, BET1L, SNAP29, GOSR1, VTI1A, STX7, STX16, GOSR2, STX11, NSF, STX1B, TSNARE1, STX8, VAMP2, VAMP1, SEC22C
SNARE complex: STX19, SCFD1, CPLX3, NAPA, VAMP5, STX5, SNAP23, VAMP8, CPLX1, STX4, STX6, STX12, VAMP4, STX3, STX10, USO1, SEC22B, CPLX2, STX2, STX17, VTI1B, STXBP2, VAMP3, NAPB, SNAP25, BET1, SNAP47, NAPG, YKT6, VAMP7, BET1L, SNAP29, GOSR1, VTI1A, STX7, STX16, GOSR2, STX11, NSF, STX1B, TSNARE1, STX8, VAMP2, VAMP1, SEC22C
SNAP receptor activity: SCFD1, NAPA, STX5, SNAP23, VAMP8, STX4, STX6, STX12, VAMP4, STX3, STX10, USO1, SEC22B, STX2, STX17, VTI1B, VAMP3, NAPB, SNAP25, BET1, SNAP47, NAPG, YKT6, VAMP7, BET1L, SNAP29, GOSR1, VTI1A, STX7, STX16, GOSR2, NSF, STX1B, TSNARE1, STX8, VAMP2, VAMP1, SEC22C
SNAP receptor activity: NAPA, SNAP23, VAMP8, STX4, STX6, STX12, VAMP4, STX3, STX10, STX2, STX17, VTI1B, VAMP3, SNAP25, SNAP47, YKT6, VAMP7, SNAP29, VTI1A, STX7, STX16, STX1B, STX8, VAMP2, VAMP1
Helical region found in SNAREs, and Azurophil granule membrane: VAMP8, STX6, STX12, VAMP4, STX10, STX17, VTI1B, YKT6, VAMP7, SNAP29, VTI1A, STX7, STX16, STX8
Helical region found in SNAREs, and Longin domain: STX6, VAMP4, VTI1B, YKT6, VTI1A, STX7, STX16, STX8
Synaptic vesicle fusion to presynaptic active zone membrane, and Synaptobrevin/Vesicle-associated membrane protein: NAPA, SNAP23, STX4, STX3, STX2, VAMP3, SNAP25, SNAP47, STX1B, VAMP2, VAMP1
Synaptobrevin/Vesicle-associated membrane protein, and SNAP-25 domain: SNAP23, STX4, STX2, VAMP3, VAMP1
Mixed, incl. Putative zinc finger in N-recognin (UBR box), and Positive regulation of endoplasmic reticulum stress-induced intrinsic apoptotic signaling pathway: RNF181, RNF183, UBR7, RNF19A, TRIM71, TRAFD1
